# Protein homeostasis > ubiquitin-proteasome system > 26S proteasome > 19S regulatory particle > non-ATPase components > regulatory component RPN9

Organism: Elaeis guineensis
Source: MapMan bin assignment (PLAZA 5.0)

Genes assigned to this bin (2):
- p5.00_sc00075_p0027
- p5.00_sc00119_p0024

Identifier: 19.2.5.2.2.8
Parent bin: Protein homeostasis > ubiquitin-proteasome system > 26S proteasome > 19S regulatory particle > non-ATPase components
